L-leucine biosynthesis in Peribacillus glennii

Class: Amino-acid biosynthesis. Proteins placed by automatic annotation (unreviewed entries).

Sub-pathway: L-leucine from 3-methyl-2-oxobutanoate
Step 1 of 4: 2-isopropylmalate synthase (EC 2.3.3.13). Genes: leuA (D0466_08615, A0A372LHZ4)
  3-methyl-2-oxobutanoate + acetyl-CoA + H2O = (2S)-2-isopropylmalate + CoA + H(+) [RHEA:21524]
Step 2 of 4: 3-isopropylmalate dehydratase (EC 4.2.1.33). Genes: leuD (D0466_03425, A0A372LF89), leuC (D0466_03430, A0A372LH80), leuD (D0466_08600, A0A372LHZ2), leuC (D0466_08605, A0A372LHZ6)
  (2R,3S)-3-isopropylmalate = (2S)-2-isopropylmalate [RHEA:32287]
Step 3 of 4: 3-isopropylmalate dehydrogenase (EC 1.1.1.85). Genes: leuB (D0466_08610, A0A372LIX1)
  (2R,3S)-3-isopropylmalate + NAD(+) = 4-methyl-2-oxopentanoate + CO2 + NADH [RHEA:32271]
Step 4 of 4: branched-chain-amino-acid transaminase (EC 2.6.1.42). Genes: D0466_02445 (A0A372LFL2)
  L-valine + 2-oxoglutarate = 3-methyl-2-oxobutanoate + L-glutamate [RHEA:24813]
  L-isoleucine + 2-oxoglutarate = (S)-3-methyl-2-oxopentanoate + L-glutamate [RHEA:24801]
  L-leucine + 2-oxoglutarate = 4-methyl-2-oxopentanoate + L-glutamate [RHEA:18321]
